Formation of xylulose-5-phosphate

Organism: Saccharomyces cerevisiae
Source: Reactome R-SCE-5661270; GO: obsolete D-glucuronate catabolic process to D-xylulose 5-phosphate (GO:0019640)

Inferred computationally, by protein orthology, from the curated human pathway; names of forms and residue numbers follow that pathway's proteins.

Parent pathway: Carbohydrate metabolism

PMID: 18987987

Steps, following the curated links (steps without a link are placed after those that make their inputs):

(1) xylitol + NAD+ => D-xylulose + NADH + H+
Inputs: xylitol + NAD
Outputs: H+ + NADH + D-xylulose
Compartment: cytosol
Enzyme or catalyst: SORD tetramer, D-xylulose reductase activity (EC 1.1.1.9)
Where:
  SORD tetramer = complex of 4 SORD:Zn2+
  SORD:Zn2+ = complex of Zn2+, Homologues of SORD
  Homologues of SORD = any of SORD (SOR1), SORD (SOR2)
PMID: 2691249, 8487505, 3365415, 12962626
Next: step 2

(2) XYLB phosphorylates D-xylulose
Inputs: ATP + D-xylulose
Outputs: ADP + XY5P
Compartment: cytosol
Enzyme or catalyst: XYLB (XKS1), D-xylulokinase activity (EC 2.7.1.17)
Where:
  XY5P = D-xylulose 5-phosphate(2-)
PMID: 23179721
Leads on, in another pathway, to: RPE dimers isomerize XY5P to RU5P (in Pentose phosphate pathway)

(3) AKR1A1 reduces D-glucuronate to L-gulonate
Inputs: H+ + D-glucuronate + NADPH
Outputs: NADP+ + L-gulonate
Compartment: cytosol
Enzyme or catalyst: AKR1A1 (YPR1), L-glucuronate reductase activity (EC 1.1.1.19)
PMID: 7669785

Participating genes (4): SOR1, SOR2, XKS1, YPR1